Pathway: Efferocytosis - Aeromonas simiae
KEGG pathway asim04148
Organism: Aeromonas simiae (Prokaryotes > Bacteria > other Gammaproteobacteria > Aeromonas)
Derived from the reference map by orthology, which does not show that the pathway is active here.
Class: Cellular Processes > Transport and catabolism

Genes
FE240_11800: type III PLP-dependent enzyme [K01581; EC 4.1.1.17]
petA (FE240_14320): ubiquinol-cytochrome c reductase iron-sulfur subunit [K00411; EC 7.1.1.8]
